Pathway: Porphyrin metabolism - Natronomonas pharaonis
KEGG pathway nph00860
Organism: Natronomonas pharaonis (Prokaryotes > Archaea > Methanobacteriota > Natronomonas)
Genes are placed on KEGG's reference pathway by orthology. The organism may not use every step.
Class: Metabolism > Metabolism of cofactors and vitamins

## Heme biosynthesis, archaea, siroheme => heme (module M00847, complete in this genome)
1. Siroheme => 12,18-Didecarboxysiroheme. Siroheme <=> 12,18-Didecarboxysiroheme + 2 CO2 (R12000, EC 4.1.1.111). Catalysed by siroheme decarboxylase: ahbA (NP_3064A), ahbB (NP_4498A).
2. 12,18-Didecarboxysiroheme <=> Fe-coproporphyrin III (R12001). Catalysed by Fe-coproporphyrin III synthase: ahbC (NP_1542A).
3. Fe-coproporphyrin III => Heme. Fe-coproporphyrin III + 2 S-Adenosyl-L-methionine <=> Heme + 2 CO2 + 2 5'-Deoxyadenosine + 2 L-Methionine (R12002, EC 1.3.98.6). Catalysed by AdoMet-dependent heme synthase: ahbD (NP_1546A). Alternatively: Fe-coproporphyrin III + 2 Hydrogen peroxide <=> Heme + 2 CO2 + 4 H2O (R11522, EC 1.3.98.5). Catalysed by hydrogen peroxide-dependent heme synthase: hemQ (NP_2262A).

## Cobalamin biosynthesis, anaerobic, uroporphyrinogen III => sirohydrochlorin => cobyrinate a,c-diamide (module M00924, partly present)
1. Uroporphyrinogen III => Precorrin 2. 2 S-Adenosyl-L-methionine + Uroporphyrinogen III <=> 2 S-Adenosyl-L-homocysteine + Precorrin 2 (R03194, EC 2.1.1.107). Catalysed by uroporphyrin-III C-methyltransferase: sirA (NP_1328A).
2. Precorrin 2 => Sirohydrochlorin. Precorrin 2 + NAD+ <=> Sirohydrochlorin + NADH + H+ (R03947, EC 1.3.1.76). Catalysed by precorrin-2 dehydrogenase: sirC (NP_4500A).
3. Sirohydrochlorin => Cobalt-sirohydrochlorin. Sirohydrochlorin + Cobalt ion <=> Cobalt-sirohydrochlorin + 2 H+ (R05807, EC 4.99.1.3). Catalysed by sirohydrochlorin cobaltochelatase: cbiX1 (NP_1108A), cbiX2 (NP_1588A).
4. Cobalt-sirohydrochlorin => Cobalt-factor III. Cobalt-sirohydrochlorin + S-Adenosyl-L-methionine <=> Cobalt-factor III + S-Adenosyl-L-homocysteine (R05808, EC 2.1.1.151). Catalysed by precorrin-2/cobalt-factor-2 C20-methyltransferase: cbiL (NP_1122A).
5. Cobalt-factor III => Cobalt-precorrin 4. S-Adenosyl-L-methionine + Cobalt-factor III + Reduced acceptor <=> S-Adenosyl-L-homocysteine + Cobalt-precorrin 4 + Acceptor (R11580, EC 2.1.1.272). Catalysed by precorrin-3B C17-methyltransferase / cobalt-factor III methyltransferase: cbiH2 (NP_1114A), cbiH1 (NP_1116A).
6. Cobalt-precorrin 4 => Cobalt-precorrin 5A. Cobalt-precorrin 4 + S-Adenosyl-L-methionine <=> Cobalt-precorrin 5A + S-Adenosyl-L-homocysteine (R05810, EC 2.1.1.271). Catalysed by precorrin-4/cobalt-precorrin-4 C11-methyltransferase: cbiF (NP_1120A).
7. Cobalt-precorrin 5A => Cobalt-precorrin 5B. Cobalt-precorrin 5A + H2O <=> Cobalt-precorrin 5B + Acetaldehyde (R07772, EC 3.7.1.12). Catalysed by cobalt-precorrin 5A hydrolase: cbiG (NP_1118A).
8. Cobalt-precorrin 5B => Cobalt-precorrin 6. Reaction R07773. No gene is listed for this step.
9. Cobalt-precorrin 6 => Cobalt-dihydro-precorrin 6. Reaction R05812. No gene is listed for this step.
10. Cobalt-dihydro-precorrin 6 => Cobalt-precorrin 7. Cobalt-dihydro-precorrin 6 + S-Adenosyl-L-methionine <=> Cobalt-precorrin 7 + S-Adenosyl-L-homocysteine + CO2 (R07774, EC 2.1.1.196). Catalysed by cobalt-precorrin-6B (C15)-methyltransferase: cbiT (NP_1124A).
11. Cobalt-precorrin 7 => Cobalt-precorrin 8. Cobalt-precorrin 7 + S-Adenosyl-L-methionine <=> Cobalt-precorrin 8 + S-Adenosyl-L-homocysteine (R07775, EC 2.1.1.289). Catalysed by cobalt-precorrin-7 (C5)-methyltransferase: cbiE (NP_1088A).
12. Cobalt-precorrin 8 <=> Cobyrinate (R05814, EC 5.4.99.60). Catalysed by precorrin-8X/cobalt-precorrin-8 methylmutase: cbiC (NP_1090A).
13. Cobyrinate => Cob(II)yrinate a,c diamide. Cobyrinate + 2 L-Glutamine + 2 ATP + 2 H2O <=> Cob(II)yrinate a,c diamide + 2 L-Glutamate + 2 ADP + 2 Orthophosphate (R05815, EC 6.3.5.11). Catalysed by cobyrinic acid a,c-diamide synthase: cbiA (NP_0738A).

## Siroheme biosynthesis, glutamyl-tRNA => siroheme (module M00846, partly present)
1. L-Glutamyl-tRNA(Glu) => (S)-4-Amino-5-oxopentanoate. L-Glutamyl-tRNA(Glu) + NADPH + H+ <=> (S)-4-Amino-5-oxopentanoate + tRNA(Glu) + NADP+ (R04109, EC 1.2.1.70). Catalysed by glutamyl-tRNA reductase: hemA (NP_4502A).
2. (S)-4-Amino-5-oxopentanoate => 5-Aminolevulinate. 5-Aminolevulinate <=> (S)-4-Amino-5-oxopentanoate (R02272, EC 5.4.3.8). Catalysed by glutamate-1-semialdehyde 2,1-aminomutase: hemL (NP_1246A).
3. 5-Aminolevulinate => Porphobilinogen. 2 5-Aminolevulinate <=> Porphobilinogen + 2 H2O (R00036, EC 4.2.1.24). Catalysed by porphobilinogen synthase: hemB (NP_0920A).
4. Porphobilinogen => Hydroxymethylbilane. 4 Porphobilinogen + H2O <=> Hydroxymethylbilane + 4 Ammonia (R00084, EC 2.5.1.61). Catalysed by hydroxymethylbilane synthase: hemC (NP_1326A).
5. Hydroxymethylbilane => Uroporphyrinogen III. Hydroxymethylbilane <=> Uroporphyrinogen III + H2O (R03165, EC 4.2.1.75). Catalysed by uroporphyrinogen-III synthase: hemD (NP_1330A).
6. Uroporphyrinogen III => Precorrin 2. Reaction R03194 (sirA), as in step 1 of module M00924.
7. Precorrin 2 => Sirohydrochlorin. Reaction R03947 (sirC), as in step 2 of module M00924.
8. Sirohydrochlorin => Siroheme. Reaction R02864. No gene is listed for this step.

## Cobalamin biosynthesis, aerobic, uroporphyrinogen III => precorrin 2 => cobyrinate a,c-diamide (module M00925, partly present)
1. Uroporphyrinogen III => Precorrin 2. Reaction R03194 (sirA), as in step 1 of module M00924.
2. Precorrin 2 => Precorrin 3A. S-Adenosyl-L-methionine + Precorrin 2 <=> S-Adenosyl-L-homocysteine + Precorrin 3A + H+ (R03948, EC 2.1.1.130). Catalysed by precorrin-2/cobalt-factor-2 C20-methyltransferase: cbiL.
3. Precorrin 3A => Precorrin 3B. Reaction R05217. No gene is listed for this step.
4. Precorrin 3B => Precorrin 4. S-Adenosyl-L-methionine + Precorrin 3B <=> S-Adenosyl-L-homocysteine + Precorrin 4 (R05180, EC 2.1.1.131). Catalysed by precorrin-3B C17-methyltransferase / cobalt-factor III methyltransferase: cbiH2, cbiH1.
5. Precorrin 4 => Precorrin 5. S-Adenosyl-L-methionine + Precorrin 4 <=> S-Adenosyl-L-homocysteine + Precorrin 5 (R05181, EC 2.1.1.133). Catalysed by precorrin-4/cobalt-precorrin-4 C11-methyltransferase: cbiF.
6. Precorrin 5 => Precorrin 6X. Reaction R05219. No gene is listed for this step.
7. Precorrin 6X => Precorrin 6Y. Reaction R05150. No gene is listed for this step.
8. Precorrin 6Y => Precorrin 8X. Reaction R05149. No gene is listed for this step.
9. Precorrin 8X <=> Hydrogenobyrinate (R05177, EC 5.4.99.61). Catalysed by precorrin-8X/cobalt-precorrin-8 methylmutase: cbiC.
10. Hydrogenobyrinate => Hydrogenobyrinate a,c diamide. Hydrogenobyrinate + 2 L-Glutamine + 2 ATP + 2 H2O <=> Hydrogenobyrinate a,c diamide + 2 Orthophosphate + 2 L-Glutamate + 2 ADP (R05224, EC 6.3.5.9). Catalysed by cobyrinic acid a,c-diamide synthase: cbiA.
11. Hydrogenobyrinate a,c diamide => Cob(II)yrinate a,c diamide. Hydrogenobyrinate a,c diamide + Cobalt ion + ATP + H2O <=> Cob(II)yrinate a,c diamide + Orthophosphate + ADP + H+ (R05227, EC 6.6.1.2). Catalysed by cobaltochelatase CobN: cobN (NP_1092A).

## Cobalamin biosynthesis, cobyrinate a,c-diamide => cobalamin (module M00122, partly present)
1. Cob(II)yrinate a,c diamide => Adenosyl cobyrinate a,c diamide. 2 ATP + 2 Cob(II)yrinate a,c diamide + [Reduced NADPH---hemoprotein reductase] <=> 2 Triphosphate + 2 Adenosyl cobyrinate a,c diamide + [Oxidized NADPH---hemoprotein reductase] (R12184, EC 2.5.1.17). Catalysed by cob(I)alamin adenosyltransferase: pduO (NP_3008A); cob(I)alamin adenosyltransferase: cobA (NP_4974A).
2. Adenosyl cobyrinate a,c diamide => Adenosyl cobyrinate hexaamide. Adenosyl cobyrinate a,c diamide + 4 L-Glutamine + 4 ATP + 4 H2O <=> Adenosyl cobyrinate hexaamide + 4 L-Glutamate + 4 Orthophosphate + 4 ADP (R05225, EC 6.3.5.10). Catalysed by adenosylcobyric acid synthase: cbiP (NP_5126A).
3. Adenosyl cobyrinate hexaamide => Adenosyl cobinamide. ATP + Adenosyl cobyrinate hexaamide + (R)-1-Aminopropan-2-ol <=> ADP + Orthophosphate + Adenosyl cobinamide (R07302, EC 6.3.1.10). Catalysed by adenosylcobinamide-phosphate synthase: cbiB (NP_5308A).
4. Adenosyl cobinamide => Adenosyl cobinamide phosphate. Reaction R05221 or R06558. No gene is listed for this step.
  Alternative to steps 3-4: Adenosyl cobyrinate hexaamide => Adenosyl cobinamide phosphate. Adenosyl cobyrinate hexaamide + D-1-Aminopropan-2-ol O-phosphate + ATP <=> Adenosyl cobinamide phosphate + ADP + Orthophosphate (R06529, EC 6.3.1.10). Catalysed by adenosylcobinamide-phosphate synthase: cbiB.
5. Adenosyl cobinamide phosphate => Adenosine-GDP-cobinamide. Adenosyl cobinamide phosphate + GTP <=> Adenosine-GDP-cobinamide + Diphosphate (R05222, EC 2.7.7.62). Catalysed by adenosylcobinamide-phosphate guanylyltransferase: cobY (NP_5304A).
6. New starting compound: Dimethylbenzimidazole => N1-(5-Phospho-alpha-D-ribosyl)-5,6-dimethylbenzimidazole. Reaction R04148. No gene is listed for this step.
7. N1-(5-Phospho-alpha-D-ribosyl)-5,6-dimethylbenzimidazole => alpha-Ribazole. Reaction R04594. No gene is listed for this step.
8. Adenosine-GDP-cobinamide + alpha-Ribazole => Cobamide coenzyme. Cobamide coenzyme + GMP <=> Adenosine-GDP-cobinamide + alpha-Ribazole (R05223, EC 2.7.8.26). Catalysed by adenosylcobinamide-GDP ribazoletransferase: cobS (NP_5306A).

## Further reactions
  L-Glutamate => L-Glutamyl-tRNA(Glu). tRNA(Glu) + L-Glutamate + ATP <=> L-Glutamyl-tRNA(Glu) + Diphosphate + AMP (R05578, EC 6.1.1.17). Catalysed by glutamyl-tRNA synthetase: gltS (NP_3694A).
  Cob(I)yrinate a,c diamide => Adenosyl cobyrinate a,c diamide. Cob(I)yrinate a,c diamide + ATP <=> Adenosyl cobyrinate a,c diamide + Triphosphate (R05220, EC 2.5.1.17). Catalysed by cob(I)alamin adenosyltransferase: pduO; cob(I)alamin adenosyltransferase: cobA.
  Protoporphyrin => Magnesium protoporphyrin. ATP + Protoporphyrin + Magnesium cation + H2O <=> ADP + Orthophosphate + Magnesium protoporphyrin + 2 H+ (R03877, EC 6.6.1.1). Catalysed by magnesium chelatase subunit D: chlID (NP_1094A).
  Heme => Heme O. Heme + H2O + trans,trans-Farnesyl diphosphate <=> Heme O + Diphosphate (R07411, EC 2.5.1.141). Catalysed by heme o synthase: ctaB1 (NP_2446A), ctaB2 (NP_4288A).
  Heme O => Heme A. Heme O + H2O + 2 Acceptor <=> Heme A + 2 Reduced acceptor (R07412, EC 1.17.99.9). Catalysed by heme a synthase: ctaA (NP_1770A).
  Adenosyl cobinamide => Adenosyl cobyrinate hexaamide. Adenosyl cobyrinate hexaamide + (R)-1-Aminopropan-2-ol <=> Adenosyl cobinamide + H2O (R05226, EC 3.5.1.90). Catalysed by adenosylcobinamide hydrolase: cbiZ (NP_5300A).
  Cob(I)alamin => Cobamide coenzyme. ATP + Cob(I)alamin <=> Triphosphate + Cobamide coenzyme (R01492, EC 2.5.1.17). Catalysed by cob(I)alamin adenosyltransferase: pduO; cob(I)alamin adenosyltransferase: cobA.
  L-Threonine O-3-phosphate => D-1-Aminopropan-2-ol O-phosphate. L-Threonine O-3-phosphate <=> D-1-Aminopropan-2-ol O-phosphate + CO2 (R06530, EC 4.1.1.81). Catalysed by threonine-phosphate decarboxylase: cobD (NP_5302A).
  Cobinamide => Adenosyl cobinamide. ATP + Cobinamide <=> Triphosphate + Adenosyl cobinamide (R07268, EC 2.5.1.17). Catalysed by cob(I)alamin adenosyltransferase: pduO; cob(I)alamin adenosyltransferase: cobA.

## Modules complete in this genome
  Heme biosynthesis, archaea, siroheme => heme (M00847)
